Fructose and mannose metabolism in Paenalcaligenes suwonensis
Subsystem of 1202713.3 (emmamglass/ProbioticsAndWomensHealth), a genome-scale metabolic model of Paenalcaligenes suwonensis. It holds 11 reactions and 13 genes.
The model file names no subsystems; reactions are grouped by the subsystem or pathway that their identifiers have in BiGG, VMH, KEGG or MetaCyc, so a group may be only a fragment of its pathway.
The model names genes by KEGG entries, such as afq:AFA_02745. These are probably homologs, not this organism's own genes.

1. D-Mannose 6-phosphate 1,6-phosphomutase (rxn32754_c), EC 5.4.2.8
   D-Mannose1-phosphate <-> D-mannose-6-phosphate  (cytosol)
   Genes: afq:AFA_02745

2. Protein-N(pai)-phosphohistidine:sugar N(pai)-phosphotransferase (rxn15351_c), EC 2.7.1.69
   beta-D-Mannose + Protein N-pros-phosphohistidine <-> D-mannose-6-phosphate + Protein histidine  (cytosol)
   Genes: lzh:D1B17_12095 or cdn:BN940_08936

3. Protein-N(pai)-phosphohistidine:sugar N(pai)-phosphotransferase (rxn06348_c), EC 2.7.1.69
   D-Fructose + Protein N-pros-phosphohistidine <-> Protein histidine + D-fructose-1-phosphate  (cytosol)
   Genes: emu:EMQU_1527

4. D-Fructose 1-phosphate D-glyceraldehyde-3-phosphate-lyase (rxn38459_c), EC 4.1.2.13
   D-fructose-1-phosphate <-> D-Glyceraldehyde + Glycerone-phosphate  (cytosol)
   Genes: phn:PAEH1_11255

5. L-Fuculose-1-Phosphate Lactaldehyde-Lyase (rxn31851_c), EC 4.1.2.17
   L-Fuculose1-phosphate <-> L-Lactaldehyde + Glycerone-phosphate  (cytosol)
   Genes: swi:Swit_1648

6. Protein-N(pai)-phosphohistidine:sugar N(pai)-phosphotransferase (rxn06224_c), EC 2.7.1.69
   D-Mannitol + Protein N-pros-phosphohistidine <-> 1-O-phosphonato-D-mannitol + Protein histidine  (cytosol)
   Genes: dat:HRM2_08670

7. D-Allose-6-Phosphate Aldose-Ketose-Isomerase (rxn08113_c), EC 5.3.1.-
   D-Allose 6-phosphate <-> Allulose 6-phosphate  (cytosol)
   Genes: pcay:FRD00_24375

8. D-Mannitol:NAD+ 2-oxidoreductase (rxn00629_c), EC 1.1.1.11, 1.1.1.124, 1.1.1.138
   D-Mannitol + NAD <-> NADH + H+ + D-Fructose  (cytosol)
   Genes: psts:E05_23030

9. beta-D-Fructan fructohydrolase (rxn15088_c), EC 3.2.1.80
   Levan + H2O <-> D-Fructose  (cytosol)
   Genes: marf:CJ739_2575

10. Mannose-1-Phosphate Guanylyltransferase (rxn33633_c), EC 2.7.7.13
   GTP + D-Mannose1-phosphate -> PPi + GDP-mannose  (cytosol)
   Genes: psh:Psest_1821 or nio:NITINOP_3384

11. L-Fuconate hydro-lyase (rxn02617_c), EC 4.2.1.68
   L-Fuconate -> 2-Dehydro-3-deoxy-L-fuconate + H2O  (cytosol)
   Genes: pus:CKA81_04790

Genes: afq:AFA_02745, phn:PAEH1_11255, emu:EMQU_1527, pcay:FRD00_24375, psts:E05_23030, psh:Psest_1821, nio:NITINOP_3384, swi:Swit_1648, lzh:D1B17_12095, cdn:BN940_08936, marf:CJ739_2575, pus:CKA81_04790, dat:HRM2_08670